Pathway: Taurine and hypotaurine metabolism - Streptococcus ruminantium
KEGG pathway srq00430
Organism: Streptococcus ruminantium (Prokaryotes > Bacteria > Bacilli > Streptococcus)
Projected from a reference pathway through KEGG orthologs, so not all of it need apply to this organism.
Class: Metabolism > Metabolism of other amino acids

[Phosphate acetyltransferase-acetate kinase pathway, acetyl-CoA => acetate (module M00579, complete in this genome)]
(1) Acetyl-CoA <=> Acetyl phosphate. Acetyl-CoA + Orthophosphate <=> CoA + Acetyl phosphate (R00230, EC 2.3.1.8). Catalysed by phosphate acetyltransferase: SR187_4280; putative phosphotransacetylase: SR187_4440.
(2) Acetyl phosphate <=> Acetate. ATP + Acetate <=> ADP + Acetyl phosphate (R00315, EC 2.7.2.1). Catalysed by acetate kinase: SR187_0855.

[Modules complete in this genome]
- Phosphate acetyltransferase-acetate kinase pathway, acetyl-CoA => acetate (M00579)
